Organism: Ostreococcus lucimarinus

Inferred computationally, by protein orthology, from the curated rice pathway; names of forms and residue numbers follow that pathway's proteins.

Steps:

Reaction 1: L-glutamine+2-oxaloglutarate+ 2 reduced ferredoxins->2 L-glutamate+2 oxidized ferredoxins
Reaction: 2 a reduced ferredoxin + L-Gln + 2OG => 2 L-Glu + 2 an oxidized ferredoxin
Compartment: plastid stroma
Catalysed by: OSTLU_51965, glutamate synthase (ferredoxin) activity (EC 1.4.7.1)
Where:
  L-Gln = L-glutamine zwitterion
  2OG = 2-oxoglutarate(2-)
  L-Glu = L-glutamate(1-)

Genes (1): OSTLU_51965

Pathway: Glutamate biosynthesis V
Plant Reactome R-OLU-1119420; GO: L-glutamate biosynthetic process (GO:0097054)

Part of: Amino acid biosynthesis